L-serine biosynthesis in Halalkalibacter akibai JCM 9157

Class: Amino-acid biosynthesis. Proteins placed by automatic annotation (unreviewed entries).

Sub-pathway: L-serine from 3-phospho-D-glycerate
Step 1 of 3: phosphoglycerate dehydrogenase (EC 1.1.1.95); 2-oxoglutarate reductase (EC 1.1.1.399). Genes: JCM9157_1001 (W4QQQ7)
  (2R)-3-phosphoglycerate + NAD(+) = 3-phosphooxypyruvate + NADH + H(+) [RHEA:12641]
  (R)-2-hydroxyglutarate + NAD(+) = 2-oxoglutarate + NADH + H(+) [RHEA:49612]
Step 2 of 3: phosphoserine transaminase (EC 2.6.1.52). Genes: JCM9157_2794 (W4QUT8)
  O-phospho-L-serine + 2-oxoglutarate = 3-phosphooxypyruvate + L-glutamate [RHEA:14329]
  4-(phosphooxy)-L-threonine + 2-oxoglutarate = (R)-3-hydroxy-2-oxo-4-phosphooxybutanoate + L-glutamate [RHEA:16573]
